Tetrahydrofolate interconversion in Sporisorium scitamineum

Class: One-carbon metabolism. Proteins placed by automatic annotation (unreviewed entries).

Member: glycine hydroxymethyltransferase (EC 2.1.2.1). Genes: SSCI19510.1 (A0A0F7RVM1)
  (6R)-5,10-methylene-5,6,7,8-tetrahydrofolate + glycine + H2O = (6S)-5,6,7,8-tetrahydrofolate + L-serine [RHEA:15481]
Member: formate--tetrahydrofolate ligase (EC 6.3.4.3). Genes: SSCI55660.1 (A0A0F7S200)
  (6S)-5,6,7,8-tetrahydrofolate + formate + ATP = (6R)-10-formyltetrahydrofolate + ADP + phosphate [RHEA:20221]
Other members. Genes: SSCI33190.1 (A0A0F7RZC8)
